Sulfur metabolism - Mycolicibacterium thermoresistibile
KEGG pathway mthn00920
Organism: Mycolicibacterium thermoresistibile (Prokaryotes > Bacteria > Actinomycetota > Mycolicibacterium)
Derived from the reference map by orthology, which does not show that the pathway is active here.
Class: Metabolism > Energy metabolism

Sulfur is an essential element for life and the metabolism of organic sulfur compounds plays an important role in the global sulfur cycle. Sulfur occurs in various oxidation states ranging from +6 in sulfate to -2 in sulfide (H2S). Sulfate reduction can occur in both an energy consuming assimilatory pathway and an energy producing dissimilatory pathway. The assimilatory pathway, which is found in a wide range of organisms, produces reduced sulfur compounds for the biosynthesis of S-containing amino acids and does not lead to direct excretion of sulfide. In the dissimilatory pathway, which is restricted to obligatory anaerobic bacterial and archaeal lineages, sulfate (or sulfur) is the terminal electron acceptor of the respiratory chain producing large quantities of inorganic sulfide. Both pathways start from the activation of sulfate by reaction with ATP to form adenylyl sulfate (APS). In the assimilatory pathway APS is converted to 3'-phosphoadenylyl sulfate (PAPS) and then reduced to sulfite, and sulfite is further reduced to sulfide by the assimilatory sulfite reductase. In the dissimilatory pathway APS is directly reduced to sulfite, and sulfite is further reduced to sulfide by the dissimilatory sulfite reductase. The capacity for oxidation of sulfur is quite widespread among bacteria and archaea, comprising phototrophs and chemolithoautotrophs. The SOX (sulfur-oxidation) system is a well-known sulfur oxidation pathway and is found in both photosynthetic and non-photosynthetic sulfur-oxidizing bacteria. Green sulfur bacteria and purple sulfur bacteria carry out anoxygenic photosynthesis with reduced sulfur compounds such as sulfide and elemental sulfur, as well as thiosulfate (in some species with the SOX system), as the electron donor for photoautotrophic growth. In some chemolithoautotrophic sulfur oxidizers (such as Thiobacillus denitrificans), it has been suggested that dissimilatory sulfur reduction enzymes operate in the reverse direction, forming a sulfur oxidation pathway from sulfite to APS and then to sulfate.

Assimilatory sulfate reduction, sulfate => H2S (module M00176, complete in this genome)
1) Sulfate <=> Adenylyl sulfate. ATP + Sulfate <=> Diphosphate + Adenylyl sulfate (R00529, EC 2.7.7.4). Catalysed by bifunctional enzyme CysN/CysC: cysNC (4412656_03283); sulfate adenylyltransferase subunit 2: cysD (4412656_03284).
2) Adenylyl sulfate => 3'-Phosphoadenylyl sulfate. ATP + Adenylyl sulfate <=> ADP + 3'-Phosphoadenylyl sulfate (R00509, EC 2.7.1.25). Catalysed by bifunctional enzyme CysN/CysC: cysNC.
3) 3'-Phosphoadenylyl sulfate => Sulfite. Thioredoxin + 3'-Phosphoadenylyl sulfate <=> Thioredoxin disulfide + Sulfite + Adenosine 3',5'-bisphosphate (R02021, EC 1.8.4.8). Catalysed by phosphoadenosine phosphosulfate reductase: cysH (4412656_02816).
4) Sulfite <=> Hydrogen sulfide. Hydrogen sulfide + 6 Oxidized ferredoxin + 3 H2O <=> Sulfite + 6 Reduced ferredoxin + 6 H+ (R00859, EC 1.8.7.1). Catalysed by sulfite reductase (ferredoxin): sir (4412656_02815).

Cysteine biosynthesis, serine => cysteine (module M00021, complete in this genome)
1) L-Serine => O-Acetyl-L-serine. L-Serine + Acetyl-CoA <=> O-Acetyl-L-serine + CoA (R00586, EC 2.3.1.30). Catalysed by serine O-acetyltransferase: cysE (4412656_02826).
2) O-Acetyl-L-serine + Hydrogen sulfide => L-Cysteine. O-Acetyl-L-serine + Hydrogen sulfide <=> L-Cysteine + Acetate (R00897, EC 2.5.1.47). Catalysed by cysteine synthase: cysK1 (4412656_02825).

Further reactions
- 3'-Phosphoadenylyl sulfate => Adenylyl sulfate. 3'-Phosphoadenylyl sulfate + H2O <=> Adenylyl sulfate + Orthophosphate (R00508, EC 3.1.3.7). Catalysed by 3'(2'), 5'-bisphosphate nucleotidase: cysQ_1 (4412656_01909), cysQ_2 (4412656_03282); bifunctional oligoribonuclease and PAP phosphatase NrnA: nrnA (4412656_01696).
- O-Succinyl-L-homoserine + Hydrogen sulfide => Succinate + L-Homocysteine. O-Succinyl-L-homoserine + Hydrogen sulfide <=> L-Homocysteine + Succinate (R01288, EC 2.5.1.48, 2.5.1.-). Catalysed by cystathionine gamma-synthase: metB (4412656_03581); O-succinylhomoserine sulfhydrylase: metZ (4412656_00470).
- Hydrogen sulfide => Polysulfide. n Hydrogen sulfide + n Quinone <=> Polysulfide + n Hydroquinone (R10152, EC 1.8.5.4). Catalysed by sulfide:quinone oxidoreductase: fccB (4412656_02818).
- Thiosulfate => Sulfite. Thiosulfate + Cyanide ion <=> Sulfite + Thiocyanate (R01931, EC 2.8.1.1). Catalysed by thiosulfate/3-mercaptopyruvate sulfurtransferase: sseA_1 (4412656_01170), sseA_2 (4412656_03792), 4412656_03923.
- L-Homoserine => O-Succinyl-L-homoserine. Succinyl-CoA + L-Homoserine <=> CoA + O-Succinyl-L-homoserine (R01777, EC 2.3.1.46). Catalysed by homoserine O-acetyltransferase/O-succinyltransferase: metX (4412656_01095).
- Alkanesulfonate => Sulfite. Alkanesulfonate + Reduced FMN + Oxygen <=> Aldehyde + FMN + Sulfite + H2O (R07210, EC 1.14.14.5). Catalysed by FMN reductase: azo1 (4412656_03099); alkanesulfonate monooxygenase: ssuD_1 (4412656_00215).
- Dimethyl sulfone => Methanesulfonic acid. Dimethyl sulfone + 2 Reduced FMN + 2 Oxygen <=> Methanesulfonic acid + Formaldehyde + 2 FMN + 2 H2O (R10203, EC 1.14.14.35). Catalysed by dimethylsulfone monooxygenase: ssuD_2 (4412656_00216).
- Methanesulfonic acid => Sulfite. Methanesulfonic acid + Reduced FMN + Oxygen <=> FMN + Sulfite + H2O + Formaldehyde (R10206, EC 1.14.14.34, 1.14.14.5). Catalysed by FMN reductase: azo1; alkanesulfonate monooxygenase: ssuD_1.

Other genes on the map
- sbp (4412656_02822): sulfate ABC transporter, periplasmic sulfate-binding protein [K23163]
- cysW_3 (4412656_02821): sulfate-transport integral membrane protein ABC transporter CysT [K02046]
- cysW_2 (4412656_02820): sulfate ABC transporter permease [K02047]
- cysA_3 (4412656_02819): sulfate ABC transporter ATPase [K02045; EC 7.3.2.3]
- ssuA (4412656_01492): ABC transporter, substrate-binding protein, aliphatic sulfonates family [K15553]
- ssuC (4412656_01491): ABC-type nitrate/sulfonate/bicarbonate transport system, permease component [K15554]
- ssuB_1 (4412656_01490): ABC transporter-like protein [K15555; EC 7.6.2.14]

Compounds on the reference map, across all species
Acetate; Succinate; 3'-Phosphoadenylyl sulfate; Adenosine 3',5'-bisphosphate; Sulfate; L-Serine; L-Methionine; Acetaldehyde; Sulfur; Sulfite; L-Cysteine; L-Homocysteine; Adenylyl sulfate; Taurine; L-Homoserine; Hydrogen sulfide; Thiosulfate; Methanethiol; Acrylic acid; Dimethyl sulfide; Propenoyl-CoA; O-Acetyl-L-serine; 3-Hydroxypropanoate; O-Succinyl-L-homoserine; 4-Methylthio-2-oxobutanoic acid; Trithionate; Tetrathionate; S-Methyl-L-methionine; 2-(Methylthio)ethanesulfonate; S,S-Dimethyl-beta-propiothetin; 3-(Methylthio)propanoate; Dimethyl sulfone; Dimethyl sulfoxide; Methanesulfonic acid; Alkanesulfonate; S-Sulfanylglutathione; Polysulfide; 3-(Methylthio)propanoyl-CoA; 3-(Methylthio)acryloyl-CoA; (2R)-2-Hydroxy-4-(methylsulfanyl)butanoate; (2R)-4-(Dimethylsulfaniumyl)-2-hydroxybutanoate; Protein-trisulfide; 3-Aminopropyl(dimethyl)sulfanium; 3-Dimethylsulfoniopropionaldehyde

Modules complete in this genome
- Cysteine biosynthesis, serine => cysteine (M00021)
- Assimilatory sulfate reduction, sulfate => H2S (M00176)

Related pathways
- Glycine, serine and threonine metabolism; Cysteine and methionine metabolism; Propanoate metabolism; Methane metabolism; Other carbon fixation pathways
